Organism: Puccinia striiformis. Proteins placed by automatic annotation (unreviewed entries).

Member: very-long-chain (3R)-3-hydroxyacyl-CoA dehydratase (EC 4.2.1.134). Genes: PSTT_05989 (A0A2S4VM44)
  a very-long-chain (3R)-3-hydroxyacyl-CoA = a very-long-chain (2E)-enoyl-CoA + H2O [RHEA:45812]
Other members. Genes: PSHT_06068 (A0A2S4W906)

Pathway: fatty acid biosynthesis (lipid metabolism) in Puccinia striiformis.
